L-fucose degradation in Anaerovirgula multivorans

Class: Carbohydrate degradation. Proteins placed by automatic annotation (unreviewed entries).

Sub-pathway: L-lactaldehyde and glycerone phosphate from L-fucose
Step 1 of 3: L-fucose isomerase (EC 5.3.1.25). Genes: fucI (SAMN05446037_1002327, A0A239AZ16)
  L-fucose = L-fuculose [RHEA:17233]
